Fatty acid biosynthesis in Paenibacillus lutrae

Class: Lipid metabolism. Proteins placed by automatic annotation (unreviewed entries).

Member: beta-ketoacyl-[acyl-carrier-protein] synthase III (EC 2.3.1.180); branched-chain beta-ketoacyl-[acyl-carrier-protein] synthase (EC 2.3.1.300). Genes: fabH (EDM21_00030, A0A7X3FDW7), fabH (EDM21_06595, A0A7X3JYL7)
  malonyl-[ACP] + acetyl-CoA + H(+) = 3-oxobutanoyl-[ACP] + CO2 + CoA [RHEA:12080]
  2-methylpropanoyl-CoA + malonyl-[ACP] + H(+) = 4-methyl-3-oxopentanoyl-[ACP] + CO2 + CoA [RHEA:42268]
  3-methylbutanoyl-CoA + malonyl-[ACP] + H(+) = 5-methyl-3-oxohexanoyl-[ACP] + CO2 + CoA [RHEA:42272]
  (2S)-2-methylbutanoyl-CoA + malonyl-[ACP] + H(+) = (4S)-4-methyl-3-oxohexanoyl-[ACP] + CO2 + CoA [RHEA:42276]
Member: 3-oxoacyl-[acyl-carrier-protein] reductase (EC 1.1.1.100). Genes: fabG (EDM21_06585, A0A7X3FGC3)
  a (3R)-hydroxyacyl-[ACP] + NADP(+) = a 3-oxoacyl-[ACP] + NADPH + H(+) [RHEA:17397]
Member: beta-ketoacyl-[acyl-carrier-protein] synthase I (EC 2.3.1.41); beta-ketoacyl-[acyl-carrier-protein] synthase II (EC 2.3.1.179). Genes: fabF (EDM21_06575, A0A7X3FGI0)
  a fatty acyl-[ACP] + malonyl-[ACP] + H(+) = a 3-oxoacyl-[ACP] + holo-[ACP] + CO2 [RHEA:22836]
  (9Z)-hexadecenoyl-[ACP] + malonyl-[ACP] + H(+) = 3-oxo-(11Z)-octadecenoyl-[ACP] + holo-[ACP] + CO2 [RHEA:55040]
Other members. Genes: acpP (EDM21_06580, A0A7X3FGT2), accB (EDM21_11610, A0A7X3JZJ6)
